One subsystem of Gut microbiome atlas model msp_1870, a genome-scale metabolic model of unclassified Odoribacteraceae (metagenomic species pangenome msp_1870): 6 reactions.
The model file names no subsystems; reactions are grouped by the subsystem or pathway that their identifiers have in BiGG, VMH, KEGG or MetaCyc, so a group may be only a fragment of its pathway.

1. beta-D-Glucoside glucohydrolase, EC 3.2.1.21
   H2O + CELB => 2 beta-D-Glucose  (cytosol)

2. 1,4-beta-D-Glucan glucohydrolase, EC 3.2.1.74, 3.2.1.21
   H2O + CELB => 2 D-Glucose  (cytosol)

3. 1,4-alpha-D-Glucan:orthophosphate alpha-D-glucosyltransferase, EC 2.4.1.1
   Phosphate + H+ + Starch <=> Glucose-1-phosphate + Amylose  (cytosol)

4. ATP:alpha-D-glucose-1-phosphate adenyltransferase, EC 2.7.7.27
   ATP + Glucose-1-phosphate <=> PPi + ADPglucose  (cytosol)

5. D-Glucoside glucohydrolase, EC 3.2.1.21
   H2O + D-Glucoside => D-Glucose + ROH  (cytosol)

6. 1,4-alpha-D-Glucan maltohydrolase, EC 3.2.1.2
   Starch => 4 D-Glucose + Maltose  (cytosol)

Subsystem: Starch and sucrose metabolism